UMP biosynthesis via de novo pathway in Scleroderma citrinum Foug A

Class: Pyrimidine metabolism. Proteins placed by automatic annotation (unreviewed entries).

Sub-pathway: (S)-dihydroorotate from bicarbonate
Step 2 of 3: aspartate carbamoyltransferase (EC 2.1.3.2); carbamoyl-phosphate synthase (glutamine-hydrolyzing) (EC 6.3.5.5); carbamoyl-phosphate synthase (ammonia) (EC 6.3.4.16); glutaminase (EC 3.5.1.2). Genes: SCLCIDRAFT_1213220 (A0A0C3DUV3)
  carbamoyl phosphate + L-aspartate = N-carbamoyl-L-aspartate + phosphate + H(+) [RHEA:20013]
  hydrogencarbonate + L-glutamine + 2 ATP + H2O = carbamoyl phosphate + L-glutamate + 2 ADP + phosphate + 2 H(+) [RHEA:18633]
  hydrogencarbonate + NH4(+) + 2 ATP = carbamoyl phosphate + 2 ADP + phosphate + 2 H(+) [RHEA:18029]
  L-glutamine + H2O = L-glutamate + NH4(+) [RHEA:15889]

Sub-pathway: orotate from (S)-dihydroorotate (quinone route)
Step 1 of 1: dihydroorotate dehydrogenase (quinone) (EC 1.3.5.2). Genes: SCLCIDRAFT_22797 (A0A0C2ZUV3), SCLCIDRAFT_1175967 (A0A0C3AC05), SCLCIDRAFT_21169 (A0A0C3EHA1)
  (S)-dihydroorotate + a quinone = orotate + a quinol [RHEA:30187]

Sub-pathway: UMP from orotate
Step 2 of 2: orotidine-5'-phosphate decarboxylase (EC 4.1.1.23). Genes: SCLCIDRAFT_1209012 (A0A0C3E7Q7)
  orotidine 5'-phosphate + H(+) = UMP + CO2 [RHEA:11596]

Not placed at a step:
Other members. Genes: SCLCIDRAFT_13960 (A0A0C3ASH4), SCLCIDRAFT_851029 (A0A0C3E0C2), SCLCIDRAFT_1207847 (A0A0C3ENJ7)
